MapMan bin: Redox homeostasis > glutathione-based redox regulation > glutathione S-transferase activities
Species: Lupinus albus
Database: MapMan bin assignment (PLAZA 5.0)
Identifier: 10.3.3
Parent bin: Redox homeostasis > glutathione-based redox regulation
Child terms with annotated genes: Redox homeostasis > glutathione-based redox regulation > glutathione S-transferase activities > class zeta glutathione S-transferase (2); Redox homeostasis > glutathione-based redox regulation > glutathione S-transferase activities > class theta glutathione S-transferase (1); Redox homeostasis > glutathione-based redox regulation > glutathione S-transferase activities > class tau glutathione S-transferase (24); Redox homeostasis > glutathione-based redox regulation > glutathione S-transferase activities > class phi glutathione S-transferase (8); Redox homeostasis > glutathione-based redox regulation > glutathione S-transferase activities > class lambda glutathione S-transferase (4); Redox homeostasis > glutathione-based redox regulation > glutathione S-transferase activities > class TCHQD glutathione S-transferase (2)

Redox homeostasis > glutathione-based redox regulation > glutathione S-transferase activities > class zeta glutathione S-transferase (2):
Lalb_Chr21g0314441 Lalb_Chr21g0314421

Redox homeostasis > glutathione-based redox regulation > glutathione S-transferase activities > class theta glutathione S-transferase (1):
Lalb_Chr09g0333351

Redox homeostasis > glutathione-based redox regulation > glutathione S-transferase activities > class tau glutathione S-transferase (24):
Lalb_Chr16g0392551, Lalb_Chr07g0186301, Lalb_Chr08g0242301, Lalb_Chr25g0285301, Lalb_Chr21g0312671, Lalb_Chr03g0042741, Lalb_Chr03g0031501, Lalb_Chr01g0007001, Lalb_Chr05g0217501, Lalb_Chr19g0125001, Lalb_Chr19g0124991, Lalb_Chr07g0186271, Lalb_Chr19g0133541, Lalb_Chr25g0285291, Lalb_Chr19g0133551, Lalb_Chr06g0163991, Lalb_Chr14g0364001, Lalb_Chr03g0031491, Lalb_Chr19g0133521, Lalb_Chr06g0169741, Lalb_Chr18g0054171, Lalb_Chr25g0285281, Lalb_Chr13g0295331, Lalb_Chr09g0326741

Redox homeostasis > glutathione-based redox regulation > glutathione S-transferase activities > class phi glutathione S-transferase (8):
- Lalb_Chr01g0008471
- Lalb_Chr07g0189051
- Lalb_Chr07g0189071
- Lalb_Chr10g0106531
- Lalb_Chr10g0106541
- Lalb_Chr12g0208741
- Lalb_Chr15g0081631
- Lalb_Chr15g0085181

Redox homeostasis > glutathione-based redox regulation > glutathione S-transferase activities > class lambda glutathione S-transferase (4):
Lalb_Chr02g0153501, Lalb_Chr06g0171251, Lalb_Chr21g0307531, Lalb_Chr25g0289321

Redox homeostasis > glutathione-based redox regulation > glutathione S-transferase activities > class TCHQD glutathione S-transferase (2):
Lalb_Chr08g0241041, Lalb_Chr11g0066191
